Proline biosynthesis in Granulosicoccus antarcticus IMCC3135

Genome GCF_002215215.1 (Gammaproteobacteria); 4 of 4 orthologous groups present.

- ProB, Glutamate 5-kinase (COG0263; EC 2.7.2.11): IMCC3135_RS01630 (WP_088915996.1, 373 aa)
- ProA, Gamma-glutamyl phosphate reductase (COG0014; EC 1.2.1.41): IMCC3135_RS30055 (WP_088920943.1, 420 aa)
- ProC, Pyrroline-5-carboxylate reductase (COG0345; EC 1.5.1.2): IMCC3135_RS05785 (WP_088916741.1, 284 aa)
- OCDMu, Ornithine cyclodeaminase (COG2423; EC 4.3.1.12): IMCC3135_RS09730 (WP_088917430.1, 329 aa), IMCC3135_RS14380 (WP_088918259.1, 321 aa), IMCC3135_RS33085 (WP_088921485.1, 348 aa), IMCC3135_RS34740 (WP_205738140.1, 120 aa)
